Cofactor and Prosthetic Group Biosynthesis in Stenotrophomonas acidaminiphila ZAC14D2 NAIMI4 2
Subsystem of EMBL GEMs Stenotrophomonas acidaminiphila ZAC14D2 NAIMI4 2, a genome-scale metabolic model of Stenotrophomonas acidaminiphila ZAC14D2 NAIMI4 2. It holds 139 reactions and 116 genes.
The model file names no subsystems; reactions are grouped by the subsystem or pathway that their identifiers have in BiGG, VMH, KEGG or MetaCyc, so a group may be only a fragment of its pathway.

- Chorismate + L-Glutamine => 4-amino-4-deoxychorismate + L-Glutamate in the cytosol. 4-amino-4-deoxychorismate synthase (EC 2.6.1.85), no gene assigned.
- 4-amino-4-deoxychorismate => 4-Aminobenzoate + H+ + Pyruvate in the cytosol. 4-aminobenzoate synthase (EC 4.1.3.38), encoded by WP_054663686.1.
- 4-Aminobenzoate + 6-hydroxymethyl-dihydropterin pyrophosphate => Dihydropteroate + Diphosphate in the cytosol. Dihydropteroate synthase (EC 2.5.1.15), encoded by WP_054664783.1.
- ATP + Dihydropteroate + L-Glutamate => ADP + 7,8-Dihydrofolate + H+ + Phosphate in the cytosol. Dihydrofolate synthase (EC 6.3.2.17), encoded by WP_054663452.1.
- 7,8-Dihydrofolate + H+ + NADPH <=> NADP+ + 5,6,7,8-Tetrahydrofolate in the cytosol. Dihydrofolate reductase (EC 1.5.1.3), encoded by WP_054667553.1.
- Glyceraldehyde 3-phosphate + H+ + Pyruvate => CO2 + 1-deoxy-D-xylulose 5-phosphate in the cytosol. 1-deoxy-D-xylulose 5-phosphate synthase (EC 2.2.1.7), encoded by WP_054664940.1.
- 1-deoxy-D-xylulose 5-phosphate + H+ + NADPH => 2-C-methyl-D-erythritol 4-phosphate + NADP+ in the cytosol. 1-deoxy-D-xylulose reductoisomerase (EC 1.1.1.267), encoded by WP_054666830.1.
- 2-C-methyl-D-erythritol 4-phosphate + CTP + H+ => 4-(cytidine 5'-diphospho)-2-C-methyl-D-erythritol + Diphosphate in the cytosol. 2-C-methyl-D-erythritol 4-phosphate cytidylyltransferase (EC 2.7.7.60), encoded by ispD [WP_054664755_1].
- 4-(cytidine 5'-diphospho)-2-C-methyl-D-erythritol + ATP => 2-phospho-4-(cytidine 5'-diphospho)-2-C-methyl-D-erythritol + ADP + H+ in the cytosol. 4-(cytidine 5'-diphospho)-2-C-methyl-D-erythritol kinase (EC 2.7.1.148), encoded by WP_054663252.1.
- 2-phospho-4-(cytidine 5'-diphospho)-2-C-methyl-D-erythritol => 2-C-methyl-D-erythritol 2,4-cyclodiphosphate + CMP in the cytosol. 2-C-methyl-D-erythritol 2,4-cyclodiphosphate synthase (EC 4.6.1.12), encoded by WP_054664758.1.
- 2-C-methyl-D-erythritol 2,4-cyclodiphosphate + NADH => 1-hydroxy-2-methyl-2-(E)-butenyl 4-diphosphate + H2O + NAD+ in the cytosol. 2C-methyl-D-erythritol 2,4 cyclodiphosphate dehydratase, encoded by WP_054668701.1.
- H+ + 1-hydroxy-2-methyl-2-(E)-butenyl 4-diphosphate + NADH => Dimethylallyl diphosphate + H2O + NAD+ in the cytosol. 1-hydroxy-2-methyl-2-(E)-butenyl 4-diphosphate reductase (dmpp) (EC 1.17.1.2), encoded by WP_054664189.1 or rpsA [WP_054666289_1].
- Dimethylallyl diphosphate + Isopentenyl diphosphate => Geranyl diphosphate + Diphosphate in the cytosol. Dimethylallyltranstransferase (EC 2.5.1.1), encoded by WP_054666690.1.
- Geranyl diphosphate + Isopentenyl diphosphate => Farnesyl diphosphate + Diphosphate in the cytosol. Geranyltranstransferase (EC 2.5.1.10), encoded by WP_054666690.1.
- Farnesyl diphosphate + H2O + Protoheme => Heme O + Diphosphate in the cytosol. Heme O synthase (EC 2.5.1.-), encoded by WP_054661394.1.
- Farnesyl diphosphate + 5 Isopentenyl diphosphate => All-trans-Octaprenyl diphosphate + 5 Diphosphate in the cytosol. Octaprenyl pyrophosphate synthase (EC 2.5.1.90), encoded by WP_054664001.1.
- 1,4-Dihydroxy-2-naphthoate + All-trans-Octaprenyl diphosphate => 2-Demethylmenaquinone 8 + CO2 + H+ + Diphosphate in the cytosol. 1,4-dihydroxy-2-naphthoate octaprenyltransferase, no gene assigned.
- 2-Demethylmenaquinone 8 + S-Adenosyl-L-methionine => S-Adenosyl-L-homocysteine + H+ + Menaquinone 8 in the cytosol. S-adenosylmethione:2-demethylmenaquinone methyltransferase, encoded by ubiE [WP_054662867_1].
- 4-Hydroxybenzoate + All-trans-Octaprenyl diphosphate => 3-Octaprenyl-4-hydroxybenzoate + Diphosphate in the cytosol. Hydroxybenzoate octaprenyltransferase (EC 2.5.1.39), encoded by WP_054662389.1.
- 3-Octaprenyl-4-hydroxybenzoate + H+ => 2-Octaprenylphenol + CO2 in the cytosol. Octaprenyl-hydroxybenzoate decarboxylase (EC 4.1.1.98), encoded by WP_054668574.1.
- 2-Octaprenylphenol + 0.5 O2 => 2-Octaprenyl-6-hydroxyphenol in the cytosol. 2-Octaprenylphenol hydroxylase, encoded by WP_054668208.1.
- Farnesyl diphosphate + 8 Isopentenyl diphosphate => 8 Diphosphate + Undecaprenyl diphosphate in the cytosol. Undecaprenyl diphosphate synthase (EC 2.5.1, 2.5.1.31, 2.5.1.), encoded by WP_082394075.1.
- H+ + 1-hydroxy-2-methyl-2-(E)-butenyl 4-diphosphate + NADH => H2O + Isopentenyl diphosphate + NAD+ in the cytosol. 1-hydroxy-2-methyl-2-(E)-butenyl 4-diphosphate reductase (ipdp) (EC 1.17.1.2), encoded by WP_054664189.1 or rpsA [WP_054666289_1].
- 1-deoxy-D-xylulose 5-phosphate + NAD+ + O-Phospho-4-hydroxy-L-threonine => CO2 + H+ + 2 H2O + NADH + Pyridoxine 5'-phosphate + Phosphate in the cytosol. Pyridoxine 5'-phosphate synthase, encoded by WP_054661256.1 and WP_054667544.1.
- O2 + Pyridoxine 5'-phosphate => Hydrogen peroxide + Pyridoxal 5'-phosphate in the cytosol. Pyridoxine 5'-phosphate oxidase (EC 1.4.3.5), encoded by WP_054664984.1 or WP_054667053.1.
- D-Alanine + Pyridoxal 5'-phosphate => Pyridoxamine 5'-phosphate + Pyruvate in the cytosol. D-alanine transaminase, encoded by WP_054667621.1.
- H2O + Pyridoxamine 5'-phosphate => Phosphate + Pyridoxamine in the cytosol. Hypothetical enyme (EC 3.1.3.74), no gene assigned.
- ATP + Pyridoxamine => ADP + H+ + Pyridoxamine 5'-phosphate in the cytosol. Pyridoxamine kinase (EC 2.7.1.35), encoded by WP_054666614.1.
- H2O + O2 + Pyridoxamine 5'-phosphate => Hydrogen peroxide + Ammonium + Pyridoxal 5'-phosphate in the cytosol. Pyridoxamine 5'-phosphate oxidase (EC 1.4.3.5), encoded by WP_054664984.1 or WP_054667053.1.
- L-Alanine + Pyridoxal 5'-phosphate => Pyridoxamine 5'-phosphate + Pyruvate in the cytosol. Alanine transaminase, encoded by WP_054667621.1.
- ATP + L-Cysteine + 1-deoxy-D-xylulose 5-phosphate + L-Tyrosine => 4-Methyl-5-(2-phosphoethyl)-thiazole + L-Alanine + AMP + CO2 + H+ + H2O + Diphosphate + 4-Hydroxy-benzyl alcohol in the cytosol. Thiazole phosphate synthesis, encoded by WP_054667613.1.
- 2-Methyl-4-amino-5-hydroxymethylpyrimidine diphosphate + 4-Methyl-5-(2-phosphoethyl)-thiazole + H+ => Diphosphate + Thiamin monophosphate in the cytosol. Thiamine-phosphate diphosphorylase (EC 2.5.1.3), encoded by WP_054666445.1.
- ATP + Thiamin monophosphate => ADP + Thiamine diphosphate in the cytosol. Thiamine-phosphate kinase (EC 2.7.4.16), encoded by WP_054667613.1.
- H2O + Thiamine diphosphate => H+ + Phosphate + Thiamin monophosphate in the cytosol. Thiamin pyrophosphatase (EC 3.6.1.15), encoded by WP_054665708.1.
- ATP + L-Cysteine + L-Glutamate => ADP + Gamma-L-Glutamyl-L-cysteine + H+ + Phosphate in the cytosol. Gamma-glutamylcysteine synthetase (EC 6.3.2.2), no gene assigned.
- ATP + Gamma-L-Glutamyl-L-cysteine + Glycine => ADP + Reduced glutathione + H+ + Phosphate in the cytosol. Glutathione synthetase (EC 6.3.2.3), encoded by WP_054667144.1.
- Formaldehyde + Reduced glutathione <=> Hydroxymethylglutathione in the cytosol. Formaldehyde glutathione ligase (spontaneous) (EC 4.4.1.22), spontaneous (no gene).
- Hydroxymethylglutathione + NAD+ <=> S-Formylglutathione + H+ + NADH in the cytosol. Formaldehyde dehydrogenase (EC 1.1.1, 1.1.1.284), encoded by WP_054663042.1.
- S-Formylglutathione + H2O => Formate + Reduced glutathione + H+ in the cytosol. S-Formylglutathione hydralase (EC 3.1.2.12), encoded by WP_054663045.1.
- Oxidized glutathione + H+ + NADPH <=> 2 Reduced glutathione + NADP+ in the cytosol. Glutathione oxidoreductase (EC 1.8.1.7), encoded by WP_054666674.1.
- ATP + L-Glutamate + TRNA (Glu) => AMP + L-Glutamyl-tRNA(Glu) + Diphosphate in the cytosol. Glutamyl-tRNA synthetase (EC 6.1.1.24), encoded by WP_054665002.1 or WP_054666928.1.
- L-Glutamyl-tRNA(Glu) + H+ + NADPH => L-Glutamate 1-semialdehyde + NADP+ + TRNA (Glu) in the cytosol. Glutamyl-tRNA reductase (EC 1.2.1.70), encoded by WP_054663243.1.
- L-Glutamate 1-semialdehyde <=> 5-Amino-4-oxopentanoate in the cytosol. Glutamate-1-semialdehyde aminotransferase (EC 5.4.3.8), encoded by WP_054668762.1.
- 2 5-Amino-4-oxopentanoate => H+ + 2 H2O + Porphobilinogen in the cytosol. Porphobilinogen synthase (EC 4.2.1.24), encoded by WP_054668248.1.
- H2O + 4 Porphobilinogen => Hydroxymethylbilane + 4 Ammonium in the cytosol. Hydroxymethylbilane synthase (EC 4.3.1.8), encoded by hemC [WP_054662796_1].
- Hydroxymethylbilane => H2O + Uroporphyrinogen III in the cytosol. Uroporphyrinogen-III synthase (EC 4.2.1.75), encoded by WP_054662246.1.
- 2 S-Adenosyl-L-methionine + Uroporphyrinogen III => 2 S-Adenosyl-L-homocysteine + Dihydrosirohydrochlorin + H+ in the cytosol. Uroporphyrinogen methyltransferase (EC 2.1.1.107), encoded by WP_082394116.1.
- Dihydrosirohydrochlorin + NAD+ => H+ + NADH + Sirohydrochlorin in the cytosol. Sirohydrochlorin dehydrogenase (NAD) (EC 1.3.1.76), encoded by WP_082394116.1.
- Fe2+ + Sirohydrochlorin => 3 H+ + Siroheme in the cytosol. Sirohydrochlorin ferrochelatase (EC 4.99.1.4), encoded by WP_082394116.1.
- 4 H+ + Uroporphyrinogen III => 4 CO2 + Coproporphyrinogen III in the cytosol. Uroporphyrinogen decarboxylase (uroporphyrinogen III) (EC 4.1.1.37), encoded by WP_054667064.1.
- Coproporphyrinogen III + 2 H+ + O2 => 2 CO2 + 2 H2O + Protoporphyrinogen IX in the cytosol. Coproporphyrinogen oxidase (O2 required) (EC 1.3.3.3), encoded by WP_054668335.1.
- 1.5 O2 + Protoporphyrinogen IX => 3 H2O + Protoporphyrin in the cytosol. Protoporphyrinogen oxidase (aerobic) (EC 1.3.3.4), encoded by WP_054666849.1 or WP_054667501.1.
- Fe2+ + Protoporphyrin => 2 H+ + Protoheme in the cytosol. Ferrochelatase (EC 4.99.1.1), encoded by hemH [WP_054668446_1].
- 2 S-Adenosyl-L-methionine + Coproporphyrinogen III => 2 CO2 + 2 5'-Deoxyadenosine + 2 L-Methionine + Protoporphyrinogen IX in the cytosol. Oxygen Independent coproporphyrinogen-III oxidase (EC 1.3.99.22), encoded by WP_054667389.1 or WP_054667990.1 or WP_054668641.1.
- 5'-Deoxyadenosine + H2O => 5'-deoxyribose + Adenine in the cytosol. 5'-deoxyadenosine nuclosidase, no gene assigned.
- L-Glutamate + 2-Oxo-3-hydroxy-4-phosphobutanoate <=> 2-Oxoglutarate + O-Phospho-4-hydroxy-L-threonine in the cytosol. O-Phospho-4-hydroxy-L-threonine:2-oxoglutarate aminotransferase (EC 2.6.1.52), encoded by WP_054666397.1.
- H2O + O-Phospho-4-hydroxy-L-threonine => 4-Hydroxy-L-threonine + Phosphate in the cytosol. 4-Hydroxy-L-threonine synthase (EC 4.2.3.1), encoded by WP_054666102.1.
- 4-Hydroxy-L-threonine + ATP => ADP + H+ + O-Phospho-4-hydroxy-L-threonine in the cytosol. 4-Hydroxy-L-threonine kinase (EC 2.7.1), no gene assigned.
- 2-Demethylmenaquinol 8 + S-Adenosyl-L-methionine => S-Adenosyl-L-homocysteine + H+ + Menaquinol 8 in the cytosol. S-adenosylmethione:2-demthylmenaquinole methyltransferase (menaquinone 8) (EC 2.1.1.163), encoded by ubiE [WP_054662867_1] or WP_054666535.1.
- 5-amino-1-(5-phospho-D-ribosyl)imidazole + H2O => 4-Amino-2-methyl-5-phosphomethylpyrimidine + 2 Formate + 4 H+ in the cytosol. 4-amino-2-methyl-5-phosphomethylpyrimidine synthetase, encoded by WP_054667449.1.
- 4-Amino-2-methyl-5-phosphomethylpyrimidine + ATP => 2-Methyl-4-amino-5-hydroxymethylpyrimidine diphosphate + ADP in the cytosol. Phosphomethylpyrimidine kinase (EC 2.7.4.7), encoded by WP_054666445.1.
- 2-Methyl-4-amino-5-hydroxymethylpyrimidine diphosphate + H2O => 4-Amino-2-methyl-5-phosphomethylpyrimidine + H+ + Phosphate in the cytosol. 2-Methyl-4-amino-5-hydroxymethylpyrimidine diphosphatase, encoded by WP_054665708.1.
- 5-amino-1-(5-phospho-D-ribosyl)imidazole + H2O + NAD+ => 4-Amino-2-methyl-5-phosphomethylpyrimidine + 2 Formate + 3 H+ + NADH in the cytosol. 4-amino-2-methyl-5-phosphomethylpyrimidine synthetase, encoded by WP_054667449.1.
- L-Aspartate + H+ => Beta-Alanine + CO2 in the cytosol. Aspartate 1-decarboxylase (EC 4.1.1.15), encoded by WP_054666417.1.
- Beta-Alanine + ATP + (R)-Pantoate => AMP + H+ + (R)-Pantothenate + Diphosphate in the cytosol. Pantothenate synthase (EC 6.3.2.1), encoded by WP_054666420.1.
- ATP + (R)-Pantothenate => D-4'-Phosphopantothenate + ADP + H+ in the cytosol. Pantothenate kinase (EC 2.7.1.33), encoded by WP_054668095.1.
- D-4'-Phosphopantothenate + CTP + L-Cysteine => N-((R)-4-Phosphopantothenoyl)-L-cysteine + CMP + H+ + Diphosphate in the cytosol. Phosphopantothenate-cysteine ligase (EC 6.3.2.5), encoded by WP_054668566.1.
- N-((R)-4-Phosphopantothenoyl)-L-cysteine + H+ => CO2 + Pantetheine 4'-phosphate in the cytosol. Phosphopantothenoylcysteine decarboxylase (EC 4.1.1.36), encoded by WP_054668566.1.
- ATP + H+ + Pantetheine 4'-phosphate => Dephospho-CoA + Diphosphate in the cytosol. Pantetheine-phosphate adenylyltransferase (EC 2.7.7.3), encoded by WP_054665218.1.
- ATP + Dephospho-CoA => ADP + CoA + H+ in the cytosol. Dephospho-CoA kinase (EC 2.7.1.24), encoded by WP_054667256.1.
- L-Aspartate + Fumarate => H+ + Iminoaspartate + Succinate in the cytosol. L-aspartate oxidase (EC 1.5.99), encoded by WP_054662814.1.
- Dihydroxyacetone phosphate + Iminoaspartate => 2 H2O + Phosphate + Quinolinate in the cytosol. Quinolinate synthase (EC 2.5.1.72), encoded by WP_054662817.1.
- 2 H+ + 5-Phospho-alpha-D-ribose 1-diphosphate + Quinolinate => CO2 + Nicotinate D-ribonucleotide + Diphosphate in the cytosol. Nicotinate-nucleotide diphosphorylase (carboxylating) (EC 2.4.2.19), encoded by WP_054664629.1.
- L-Aspartate + O2 => H+ + Hydrogen peroxide + Iminoaspartate in the cytosol. L-aspartate oxidase (EC 1.4.3.16), encoded by WP_054662814.1.
- L-Cysteine + Dethiobiotin => L-Alanine + Biotin + 2 H+ in the cytosol. Biotin synthase (ala-L producing), encoded by WP_054662384.1.
- Dethiobiotin + 2 Sulfur <=> Biotin + Hydrogen sulfide in the cytosol. Biotin synthase (EC 2.8.1.6), no gene assigned.
- S-Adenosyl-L-methionine + Dethiobiotin + Sulfur => Biotin + 5'-Deoxyadenosine + H+ + L-Methionine in the cytosol. Biotin synthase (EC 2.8.1.6), encoded by WP_054662384.1.
- GTP + H2O => Cyclic pyranopterin monophosphate + Diphosphate in the cytosol. Cyclic pyranopterin monophosphate synthase (EC 4.1.99.18), encoded by WP_054668407.1 and WP_054668829.1.
- Cyclic pyranopterin monophosphate + Cu2+ + 2 MoaD Protein with thiocarboxylate => 5 H+ + 2 MoaD Protein with carboxylate + Molybdopterin in the cytosol. Molybdopterin synthase, no gene assigned.
- ATP + H+ + MoaD Protein with carboxylate => MoaD Protein with bound AMP + Diphosphate in the cytosol. Molybdopterin synthase sulfurylase, encoded by WP_054665371.1.
- IscS with bound sulfur + MoaD Protein with bound AMP + NADH => AMP + IscS sulfur acceptor protein + MoaD Protein with thiocarboxylate + NAD+ in the cytosol. MoaD sulfuration (nadh, assumed), no gene assigned.
- L-Cysteine + IscS sulfur acceptor protein => L-Alanine + IscS with bound sulfur in the cytosol. ISC Cysteine desulfuration, no gene assigned.
- ATP + H+ + Molybdopterin => Adenylated molybdopterin + Diphosphate in the cytosol. Molybdopterin adenylyltransferase (EC 2.7.7.75), encoded by WP_054668829.1.
- Molybdenum cofactor + Adenylated molybdopterin => AMP + Bis-molybdenum cofactor + Cu2+ in the cytosol. Bis-molybdenum cofactor synthase, encoded by WP_054668405.1.
- Bis-molybdenum cofactor + GTP + H+ => Bis-molybdopterin mono-guanine dinucleotide + Diphosphate in the cytosol. Bis-molybdopterin guanine dinucleotide synthase (single GDP), encoded by WP_054668399.1.
- Bis-molybdopterin mono-guanine dinucleotide + GTP + H+ => Bis-molybdopterin guanine dinucleotide + Diphosphate in the cytosol. Bis-molybdopterin guanine dinucleotide synthase, encoded by WP_054668399.1.
- 2 H+ + Molybdate + Adenylated molybdopterin => AMP + Cu2+ + H2O + Molybdenum cofactor in the cytosol. Molybdenum cofactor synthase, encoded by WP_054668405.1.
- D-Ribulose 5-phosphate => 3,4-dihydroxy-2-butanone 4-phosphate + Formate + H+ in the cytosol. 3,4-Dihydroxy-2-butanone-4-phosphate synthase (EC 4.1.99.12), encoded by WP_054661640.1 or WP_054667616.1.
- 4-(1-D-Ribitylamino)-5-aminouracil + 3,4-dihydroxy-2-butanone 4-phosphate => 6,7-Dimethyl-8-(1-D-ribityl)lumazine + 2 H2O + Phosphate in the cytosol. Riboflavin synthase (EC 2.5.1.78), encoded by WP_054667615.1.
- 2 6,7-Dimethyl-8-(1-D-ribityl)lumazine => 4-(1-D-Ribitylamino)-5-aminouracil + Riboflavin in the cytosol. Riboflavin synthase (EC 2.5.1.9), encoded by WP_054667615.1 or WP_054667617.1.
- H+ + NADPH + Riboflavin => NADP+ + Reduced riboflavin in the cytosol. Flavin reductase (EC 1.5.1.41), encoded by WP_054667293.1 and WP_054667296.1.
- ATP + Riboflavin => ADP + FMN + H+ in the cytosol. Riboflavin kinase (EC 2.7.1.26), encoded by WP_054661933.1.
- ATP + FMN + H+ => FAD + Diphosphate in the cytosol. FMN adenylyltransferase (EC 2.7.7.2), no gene assigned.
- FMN + H+ + NADH => Reduced FMN + NAD+ in the cytosol. FMN reductase (EC 1.5.1.42), encoded by WP_054663414.1 or WP_054666363.1.
- FMN + H+ + NADPH => Reduced FMN + NADP+ in the cytosol. FMN reductase (EC 1.5.1.39), encoded by WP_054666363.1 or (WP_054667293.1 and WP_054667296.1).
- 2,3-dihydroxybenzoylserine + H2O => 2,3-Dihydroxybenzoate + H+ + L-Serine in the cytosol. 2 3 dihydroxybenzoylserine hydrolase, no gene assigned.
- 2,3-Dihydroxybenzoate + ATP => (2,3-Dihydroxybenzoyl)adenylate + Diphosphate in the cytosol. 2,3-dihydroxybenzoate adenylate synthase (EC 2.7.7.58), no gene assigned.
- 3 (2,3-Dihydroxybenzoyl)adenylate + 3 L-seryl-AMP => 6 AMP + Enterochelin + 6 H+ in the cytosol. Enterochelin synthase, no gene assigned.
- ATP + H+ + L-Serine <=> Diphosphate + L-seryl-AMP in the cytosol. (L-seryl)adenylate synthase, encoded by WP_054668331.1.
- D-Erythrose 4-phosphate + H2O + NAD+ <=> 4-Phospho-D-erythronate + 2 H+ + NADH in the cytosol. Erythrose 4-phosphate dehydrogenase (EC 1.2.1.72), encoded by WP_054668756.1.
- 4-Phospho-D-erythronate + NAD+ <=> H+ + NADH + 2-Oxo-3-hydroxy-4-phosphobutanoate in the cytosol. Erythronate 4-phosphate (4per) dehydrogenase (EC 1.1.1.290), no gene assigned.
- FAD + H+ + NADPH => FADH2 + NADP+ in the cytosol. FAD reductase (EC 1.5.1.45), encoded by WP_054667293.1 and WP_054667296.1.
- ATP + GDP => AMP + H+ + Guanosine 3',5'-bis(diphosphate) in the cytosol. GDP diphosphokinase (EC 2.7.6.5), encoded by WP_054663967.1 or F0P95_RS16560 [WP_054667376_1].
- H2O + Guanosine 3',5'-bis(diphosphate) => GDP + Diphosphate in the cytosol. Guanosine-3',5'-bis(diphosphate) 3'-diphosphatase (EC 3.1.7.2), encoded by F0P95_RS16560 [WP_054667376_1].
- Reduced glutathione + H2O => Cys-Gly + L-Glutamate in the periplasm. Glutathione hydralase (periplasmic) (EC 3.4.19, 3.4.19.13), encoded by WP_054668589.1.
- GTP + H2O => 2-Amino-4-hydroxy-6-(erythro-1,2,3-trihydroxypropyl)dihydropteridine triphosphate + Formate + H+ in the cytosol. GTP cyclohydrolase I (EC 3.5.4.16), encoded by WP_054661311.1 or WP_054661804.1.
- 2-Amino-4-hydroxy-6-(erythro-1,2,3-trihydroxypropyl)dihydropteridine triphosphate + H2O => Dihydroneopterin monophosphate + H+ + Diphosphate in the cytosol. Dihydroneopterin triphosphate pyrophosphatase (EC 3.6.1.67), encoded by WP_054663596.1 or WP_054663954.1 or WP_054664319.1 or WP_054667797.1.
- Dihydroneopterin monophosphate + H2O => Dihydroneopterin + Phosphate in the cytosol. Dihydroneopterin monophosphate dephosphorylase (EC 3.6.1.-), encoded by WP_054663596.1 or WP_054663954.1 or WP_054664319.1 or WP_054667797.1 or WP_054668721.1.
- Dihydroneopterin <=> 6-hydroxymethyl dihydropterin + Glycolaldehyde in the cytosol. Dihydroneopterin aldolase reversible (EC 4.1.2.25), encoded by folB [WP_054661414_1].
- 6-hydroxymethyl dihydropterin + ATP => 6-hydroxymethyl-dihydropterin pyrophosphate + AMP + H+ in the cytosol. 6-hydroxymethyl-dihydropterin pyrophosphokinase (EC 2.7.6.3), encoded by WP_054666424.1.
- GTP + 3 H2O => 2,5-Diamino-6-(ribosylamino)-4-(3H)-pyrimidinone 5'-phosphate + Formate + 2 H+ + Diphosphate in the cytosol. GTP cyclohydrolase II (25drapp) (EC 3.5.4.25), encoded by WP_054661640.1.
- 2,5-Diamino-6-(ribosylamino)-4-(3H)-pyrimidinone 5'-phosphate + H+ + H2O => 5-Amino-6-(5'-phosphoribosylamino)uracil + Ammonium in the cytosol. Diaminohydroxyphosphoribosylaminopryrimidine deaminase (25drapp) (EC 3.5.4.26), encoded by WP_054667618.1.
- 5-Amino-6-(5'-phosphoribosylamino)uracil + H+ + NADPH => 5-Amino-6-(5'-phosphoribitylamino)uracil + NADP+ in the cytosol. 5-amino-6-(5-phosphoribosylamino)uracil reductase (EC 1.1.1.193), encoded by WP_054667618.1.
- 5-Amino-6-(5'-phosphoribitylamino)uracil + H2O => 4-(1-D-Ribitylamino)-5-aminouracil + Phosphate in the cytosol. Pyrimidine phosphatase (EC 3.1.3.-), encoded by WP_054661491.1.
- ATP + GTP => AMP + Guanosine 3'-diphosphate 5'-triphosphate + H+ in the cytosol. GTP diphosphokinase (EC 2.7.6.5), encoded by WP_054663967.1.
- Guanosine 3'-diphosphate 5'-triphosphate + H2O => GTP + Diphosphate in the cytosol. Guanosine 3'-diphosphate 5'-triphosphate 3'-diphosphatase (EC 3.1.7.2), encoded by F0P95_RS16560 [WP_054667376_1].
- Guanosine 3'-diphosphate 5'-triphosphate + H2O => H+ + Phosphate + Guanosine 3',5'-bis(diphosphate) in the cytosol. Guanosine-5'-triphosphate,3'-diphosphate diphosphatase (EC 3.6.1.40), encoded by WP_054663473.1.
- 4-Amino-5-hydroxymethyl-2-methylpyrimidine + ATP => 4-Amino-2-methyl-5-phosphomethylpyrimidine + ADP + H+ in the cytosol. Hydroxymethylpyrimidine kinase (ATP) (EC 2.7.1.49), encoded by WP_054666445.1 or WP_054666614.1.
- H+ + Octanoyl-ACP (n-C8:0ACP) => Acyl carrier protein + Octanoate (protein bound) in the cytosol. Lipoyl(octanoyl) transferase, encoded by WP_054662917.1.
- [4Fe-4S] iron-sulfur cluster + 2 S-Adenosyl-L-methionine + H+ + NAD+ + Octanoate (protein bound) => [2Fe-2S] iron-sulfur cluster + 2 5'-Deoxyadenosine + 2 Fe2+ + Lipoate (protein bound) + 2 L-Methionine + NADH in the cytosol. Lipoate synthase, encoded by WP_054662920.1.
- [2Fe-2S] iron-sulfur cluster + S-Adenosyl-L-methionine + Dethiobiotin => [2Fe-1S] desulfurated iron-sulfur cluster + Biotin + 5'-Deoxyadenosine + H+ + L-Methionine in the cytosol. Biotin synthase, encoded by WP_054662384.1.
- [2Fe-1S] desulfurated iron-sulfur cluster + ATP + H2O + SufBCD scaffold complex + SufSE with bound sulfur => ADP + 5 H+ + Phosphate + SufBCD with bound [2Fe-2S] cluster + SufSE sulfur acceptor complex in the cytosol. SUF [2Fe-2S] regeneration, encoded by F0P95_RS10915 [WP_054665055_1] and WP_054667162.1 and WP_054667165.1 and WP_054667167.1 and WP_054667169.1.
- ATP + FADH2 + 2 Fe2+ + H2O + SufBCD with bound [2Fe-2S] cluster + 2 SufSE with bound sulfur => ADP + FAD + 7 H+ + Phosphate + SufBCD with two bound [2Fe-2S] clusters + 2 SufSE sulfur acceptor complex in the cytosol. SUF [2Fe-2S] Synthesis II, no gene assigned.
- FADH2 + 2 H+ + SufBCD with two bound [2Fe-2S] clusters => FAD + SufBCD with bound [4Fe-4S] cluster in the cytosol. SUF [4Fe-4S] Reduction, encoded by WP_054667162.1 and WP_054667165.1 and WP_054667167.1.
- 4 H+ + SufBCD with bound [4Fe-4S] cluster => [4Fe-4S] iron-sulfur cluster + SufBCD scaffold complex in the cytosol. SUF [4Fe-4S] Transfer, encoded by WP_054666478.1 and WP_054667162.1 and WP_054667165.1 and WP_054667167.1.
- L-Cysteine + SufSE sulfur acceptor complex => L-Alanine + SufSE with bound sulfur in the cytosol. SUF Cysteine desulfuration, encoded by F0P95_RS10915 [WP_054665055_1] and WP_054667169.1.
- 4 H+ + SufBCD with bound [2Fe-2S] cluster => [2Fe-2S] iron-sulfur cluster + SufBCD scaffold complex in the cytosol. SUF [2Fe-2S] Transfer, encoded by WP_054666478.1 and WP_054667162.1 and WP_054667165.1 and WP_054667167.1.
- 3-Methyl-2-oxobutanoate + H2O + 5,10-Methylenetetrahydrofolate => 2-Dehydropantoate + 5,6,7,8-Tetrahydrofolate in the cytosol. 3-methyl-2-oxobutanoate hydroxymethyltransferase (EC 2.1.2.11), encoded by WP_054666422.1.
- 2-Dehydropantoate + H+ + NADPH => NADP+ + (R)-Pantoate in the cytosol. 2-dehydropantoate 2-reductase (EC 1.1.1.169), encoded by ilvC [WP_054667475_1] or WP_054668288.1.
- H2O + NAD+ => AMP + 2 H+ + NMN in the cytosol. NAD diphosphatase (EC 3.6.1.9), encoded by WP_054666463.1 or WP_054667781.1.
- ATP + H+ + NMN => NAD+ + Diphosphate in the cytosol. Nicotinamide-nucleotide adenylyltransferase (EC 2.7.7.18), encoded by WP_054666713.1.
- ATP + NAD+ => ADP + H+ + NADP+ in the cytosol. NAD kinase (EC 2.7.1.23), encoded by WP_054666519.1.
- ATP + Deamino-NAD+ + Ammonium => AMP + H+ + NAD+ + Diphosphate in the cytosol. NAD synthase (nh3) (EC 6.3.1.5), encoded by WP_054665710.1 or WP_054668753.1.
- H2O + NMN => Phosphate + N Ribosylnicotinamide C11H15N2O5 in the extracellular space. Nmn hydrolysis (EC 3.1.3.5), encoded by WP_054662649.1 or WP_054667296.1.
- H2O + Nicotinamide => Nicotinate + Ammonium in the cytosol. Nicotinamidase (EC 3.5.1.19), encoded by WP_054665418.1 or WP_054668125.1.
- ATP + H2O + Nicotinate + 5-Phospho-alpha-D-ribose 1-diphosphate => ADP + Nicotinate D-ribonucleotide + Phosphate + Diphosphate in the cytosol. Nicotinic acid mononucleotide pyrophosphorylase (EC 6.3.4.21), encoded by WP_054667635.1.
- O-Succinylbenzoyl-CoA => CoA + 1,4-Dihydroxy-2-naphthoate in the cytosol. Naphthoate synthase (EC 4.1.3.36), encoded by WP_054664476.1.
- ATP + Pyridoxal => ADP + H+ + Pyridoxal 5'-phosphate in the cytosol. Pyridoxal kinase (EC 2.7.1.35), encoded by WP_054666614.1.
- ATP + Pyridoxine => ADP + H+ + Pyridoxine 5'-phosphate in the cytosol. Pyridoxine kinase (EC 2.7.1.35), encoded by WP_054666614.1.

Genes: WP_054665708.1, WP_054666102.1, WP_054663686.1, WP_054667621.1, ubiE, WP_054666535.1, WP_054667449.1, WP_054667618.1, WP_054666417.1, WP_054662814.1, WP_054668405.1, WP_054668399.1, WP_054662384.1, WP_054663252.1, WP_054668407.1, WP_054668829.1, WP_054668335.1, WP_054667389.1, WP_054667990.1, WP_054668641.1, WP_054661640.1, WP_054667616.1, WP_054667553.1, WP_054663452.1, folB, WP_054664783.1, WP_054666690.1, WP_054664189.1, rpsA, WP_054663596.1, WP_054663954.1, WP_054664319.1, WP_054667797.1, WP_054668721.1, WP_054667256.1, ilvC, WP_054668288.1, WP_054666830.1, WP_054664940.1, WP_054668756.1, WP_054667293.1, WP_054667296.1, WP_054663042.1, hemH, WP_054663414.1, WP_054666363.1, WP_054668762.1, WP_054663967.1, F0P95_RS16560, WP_054663243.1, WP_054665002.1, WP_054666928.1, WP_054666674.1, WP_054668589.1, WP_054667144.1, WP_054661311.1, WP_054661804.1, WP_054663473.1, WP_054662389.1, WP_054661394.1, hemC, WP_054666445.1, WP_054666614.1, WP_054666424.1, WP_054662917.1, WP_054662920.1, WP_054668701.1, WP_054664758.1, ispD, WP_054666422.1, WP_054665371.1, WP_054666463.1, WP_054667781.1, WP_054666519.1, WP_054665710.1, WP_054668753.1, WP_054667635.1, WP_054666713.1, WP_054662649.1, WP_054665418.1, WP_054668125.1, WP_054664629.1, WP_054664476.1, WP_054664001.1, WP_054666397.1, WP_054668574.1, WP_054668208.1, WP_054666420.1, WP_054664984.1, WP_054667053.1, WP_054661256.1, WP_054667544.1, WP_054661491.1, WP_054668095.1, WP_054668248.1, WP_054668566.1, WP_054666849.1, WP_054667501.1, WP_054665218.1, WP_054662817.1, WP_054661933.1, WP_054667615.1, WP_054667617.1, F0P95_RS10915, WP_054667162.1, WP_054667165.1, WP_054667167.1, WP_054667169.1, WP_054666478.1, WP_054668331.1, WP_054663045.1, WP_082394116.1, WP_054667613.1, WP_082394075.1, WP_054662246.1, WP_054667064.1